A KEGG organism pathway
Organism: Bradyrhizobium guangdongense (Prokaryotes > Bacteria > Alphaproteobacteria > Bradyrhizobium)
Derived from the reference map by orthology, which does not show that the pathway is active here.

## Reactions
- Palmitoyl-CoA => Hexadecanoic acid. Palmitoyl-CoA + H2O <=> CoA + Hexadecanoic acid (R01274, EC 3.1.2.2, 3.1.2.20, 3.1.2.-). Catalysed by acyl-CoA thioesterase I: X265_01975; acyl-CoA thioesterase II: tesB (X265_01225); acyl-CoA thioesterase: X265_28980.
- Stearoyl-CoA => Oleoyl-CoA. Stearoyl-CoA + 2 Ferrocytochrome b5 + Oxygen + 2 H+ <=> Oleoyl-CoA + 2 Ferricytochrome b5 + 2 H2O (R02222, EC 1.14.19.1). Catalysed by stearoyl-CoA desaturase (Delta-9 desaturase): X265_17850, X265_07430.
- Palmitoyl-CoA => Palmitoleoyl-CoA. Palmitoyl-CoA + 2 Ferrocytochrome b5 + Oxygen + 2 H+ <=> Palmitoleoyl-CoA + 2 Ferricytochrome b5 + 2 H2O (R12173, EC 1.14.19.1). Catalysed by stearoyl-CoA desaturase (Delta-9 desaturase): X265_17850, X265_07430.

This pathway is Biosynthesis of unsaturated fatty acids - Bradyrhizobium guangdongense.
KEGG pathway bgq01040
Class: Metabolism > Lipid metabolism
